Coenzyme A biosynthesis in Microvirga makkahensis

Class: Cofactor biosynthesis. Proteins placed by automatic annotation (unreviewed entries).

Sub-pathway: CoA from (R)-pantothenate
Step 1 of 5: pantothenate kinase (EC 2.7.1.33). Genes: coaA (GR328_10315, A0A7X3MRD2)
  (R)-pantothenate + ATP = (R)-4'-phosphopantothenate + ADP + H(+) [RHEA:16373]
Step 3 of 5: phosphopantothenoylcysteine decarboxylase (EC 4.1.1.36); phosphopantothenate--cysteine ligase (CTP) (EC 6.3.2.5). Genes: coaBC (GR328_11135, A0A7X3SP23)
  N-[(R)-4-phosphopantothenoyl]-L-cysteine + H(+) = (R)-4'-phosphopantetheine + CO2 [RHEA:16793]
  (R)-4'-phosphopantothenate + L-cysteine + CTP = N-[(R)-4-phosphopantothenoyl]-L-cysteine + CMP + diphosphate + H(+) [RHEA:19397]
Step 4 of 5: pantetheine-phosphate adenylyltransferase (EC 2.7.7.3). Genes: coaD (GR328_25170, A0A7X3MWQ4)
  (R)-4'-phosphopantetheine + ATP + H(+) = 3'-dephospho-CoA + diphosphate [RHEA:19801]
Step 5 of 5: dephospho-CoA kinase (EC 2.7.1.24). Genes: coaE (GR328_10270, A0A7X3SNW9)
  3'-dephospho-CoA + ATP = ADP + CoA + H(+) [RHEA:18245]
